L-isoleucine biosynthesis in Staphylococcus saprophyticus subsp. saprophyticus ATCC 15305 = NCTC 7292

Class: Amino-acid biosynthesis. Proteins placed by automatic annotation (unreviewed entries).

Sub-pathway: L-isoleucine from 2-oxobutanoate
Step 1 of 4: acetolactate synthase (EC 2.2.1.6). Genes: SSP0824 (Q49Z09), SSP0823 (Q49Z10)
  2 pyruvate + H(+) = (2S)-2-acetolactate + CO2 [RHEA:25249]
Step 4 of 4: branched-chain-amino-acid transaminase (EC 2.6.1.42). Genes: SSP2163 (Q49VA2)
  L-valine + 2-oxoglutarate = 3-methyl-2-oxobutanoate + L-glutamate [RHEA:24813]
  L-leucine + 2-oxoglutarate = 4-methyl-2-oxopentanoate + L-glutamate [RHEA:18321]
  L-isoleucine + 2-oxoglutarate = (S)-3-methyl-2-oxopentanoate + L-glutamate [RHEA:24801]
